AGORA2 Haemophilus sputorum HK 2154: Fatty acid biosynthesis
Organism: Haemophilus sputorum HK 2154
3 reactions and 1 gene.
Reactions are grouped by the subsystem they have in other AGORA2 strains.

1. 3-Hydroxy-OPC4-CoA :NAD+ Oxidoreductase (HOPC4OR)
   3-Hydroxy-OPC4-CoA + NAD+ <-> 3-Oxo-OPC4-CoA + H+ + NADH  (cytoplasm)
   Genes: HMPREF1128_RS02620

2. 3-Hydroxy-OPC6-CoA:NAD+ Oxidoreductase (HOPC6OR)
   3-Hydroxy-OPC6-CoA + NAD+ <-> 3-Oxo-OPC6-CoA + H+ + NADH  (cytoplasm)
   Genes: HMPREF1128_RS02620

3. 3-Hydroxy-OPC8-CoA:NAD+ Oxidoreductase (HOPC8OR)
   3-Hydroxy-OPC8-CoA + NAD+ <-> 3-Oxo-OPC8-CoA + H+ + NADH  (cytoplasm)
   Genes: HMPREF1128_RS02620